Ubiquinone biosynthesis in Limnobaculum parvum

Class: Cofactor biosynthesis. Proteins placed by automatic annotation (unreviewed entries).

Member: chorismate lyase (EC 4.1.3.40). Genes: ubiC (HYN51_07855, A0A2Y9TYL8)
  chorismate = 4-hydroxybenzoate + pyruvate [RHEA:16505]
Member: 4-hydroxybenzoate polyprenyltransferase (EC 2.5.1.39). Genes: ubiA (HYN51_07850, A0A2Y9U1Y4)
  all-trans-octaprenyl diphosphate + 4-hydroxybenzoate = 4-hydroxy-3-(all-trans-octaprenyl)benzoate + diphosphate [RHEA:27782]
Member: 2-methoxy-6-polyprenyl-1,4-benzoquinol methylase (EC 2.1.1.201); demethylmenaquinone methyltransferase (EC 2.1.1.163). Genes: ubiE (HYN51_08755, A0A2Y9U250)
  a 2-methoxy-6-(all-trans-polyprenyl)benzene-1,4-diol + S-adenosyl-L-methionine = a 5-methoxy-2-methyl-3-(all-trans-polyprenyl)benzene-1,4-diol + S-adenosyl-L-homocysteine + H(+) [RHEA:28286]
  a 2-demethylmenaquinol + S-adenosyl-L-methionine = a menaquinol + S-adenosyl-L-homocysteine + H(+) [RHEA:42640]
Member: 4-hydroxy-3-polyprenylbenzoate decarboxylase (EC 4.1.1.98). Genes: ubiD (HYN51_08615, A0A2Y9TY44)
  a 4-hydroxy-3-(all-trans-polyprenyl)benzoate + H(+) = a 2-(all-trans-polyprenyl)phenol + CO2 [RHEA:41680]
Member: 3-demethylubiquinol 3-O-methyltransferase (EC 2.1.1.64); 2-polyprenyl-6-hydroxyphenol methylase (EC 2.1.1.222). Genes: ubiG (HYN51_15575, A0A2Y9U281)
  a 3-demethylubiquinol + S-adenosyl-L-methionine = a ubiquinol + S-adenosyl-L-homocysteine + H(+) [RHEA:44380]
  a 3-(all-trans-polyprenyl)benzene-1,2-diol + S-adenosyl-L-methionine = a 2-methoxy-6-(all-trans-polyprenyl)phenol + S-adenosyl-L-homocysteine + H(+) [RHEA:31411]
Other members. Genes: HYN51_03420 (A0A2Y9TVU7), ubiK (HYN51_06860, A0A2Y9TY28), ubiJ (HYN51_08660, A0A2Y9TY55), ubiB (HYN51_08655, A0A2Y9TZ19), HYN51_12890 (A0A2Y9U0A0), ubiU (HYN51_12370, A0A2Y9U0H0), ubiT (HYN51_12375, A0A2Y9U0M3), ubiV (HYN51_12365, A0A2Y9U0U0), HYN51_12885 (A0A2Y9U1A7)
